Organism: Anthoceros agrestis
Source: MapMan bin assignment (PLAZA 5.0)

Genes assigned to this bin (1):
- AagrBONN_evm.TU.Sc2ySwM_340.492

MapMan bin: Cell cycle organisation > DNA replication > preinitiation > MCM replicative DNA helicase complex > component MCM7
Identifier: 13.2.1.2.6
Parent bin: Cell cycle organisation > DNA replication > preinitiation > MCM replicative DNA helicase complex
